# Glycerophospholipid metabolism - Coenobita brevimanus (land hermit crab)
KEGG pathway cbrm00564
Organism: Coenobita brevimanus (land hermit crab)
The steps and any description are KEGG's general ones. This genome's genes are matched to them by orthology.
Only part of this genome's gene assignments is listed here.
Class: Metabolism > Lipid metabolism

[Reactions]
* Choline phosphate => CDP-choline. CTP + Choline phosphate <=> Diphosphate + CDP-choline (R01890, EC 2.7.7.15). Catalysed by choline-phosphate cytidylyltransferase: 145398143.
* Ethanolamine phosphate => CDP-ethanolamine. CTP + Ethanolamine phosphate <=> Diphosphate + CDP-ethanolamine (R02038, EC 2.7.7.14). Catalysed by ethanolamine-phosphate cytidylyltransferase: Pect (145399632).
* Acetylcholine => Choline. Acetylcholine + H2O <=> Choline + Acetate (R01026, EC 3.1.1.7). Catalysed by acetylcholinesterase: 145398169.
* Phosphatidate => 1,2-Diacyl-sn-glycerol. Phosphatidate + H2O <=> 1,2-Diacyl-sn-glycerol + Orthophosphate (R02239, EC 3.1.3.4). Catalysed by phospholipid phosphatase: 145402332, wun (145413976).
* 1-Acyl-sn-glycero-3-phosphocholine => sn-Glycero-3-phosphocholine. 1-Acyl-sn-glycero-3-phosphocholine + H2O <=> sn-Glycero-3-phosphocholine + Fatty acid (R02746, EC 3.1.1.5). Catalysed by lysophospholipase III: 145394110.
* 1-Acyl-sn-glycerol 3-phosphate => Phosphatidate. Phosphatidate + CoA <=> 1-Acyl-sn-glycerol 3-phosphate + Acyl-CoA (R02241, EC 2.3.1.51). Catalysed by lysocardiolipin and lysophospholipid acyltransferase: 145414677; lysophosphatidic acid acyltransferase / lysophosphatidylinositol acyltransferase: 145405306.
* 2-Acyl-sn-glycero-3-phosphocholine => sn-Glycero-3-phosphocholine. 2-Acyl-sn-glycero-3-phosphocholine + H2O <=> sn-Glycero-3-phosphocholine + Fatty acid (R02747, EC 3.1.1.5). Catalysed by lysophospholipase II: Apt1 (145390779).
* Phosphatidylethanolamine => Ethanolamine phosphate + 1,2-Diacyl-sn-glycerol. Phosphatidylethanolamine + H2O <=> 1,2-Diacyl-sn-glycerol + Ethanolamine phosphate (R02052, EC 3.1.4.62). Catalysed by sphingomyelin synthase / ceramide phosphoethanolamine synthase / phosphatidylethanolamine phospholipase C: 145409371; ceramide phosphoethanolamine synthase / phosphatidylethanolamine phospholipase C: 145415123.
* 2-Acyl-sn-glycero-3-phosphoethanolamine => sn-Glycero-3-phosphoethanolamine. 2-Acyl-sn-glycero-3-phosphoethanolamine + H2O <=> Fatty acid + sn-Glycero-3-phosphoethanolamine (R03417, EC 3.1.1.5). Catalysed by lysophospholipase II: Apt1.
* Monolysocardiolipin => Cardiolipin. Acyl-CoA + Monolysocardiolipin <=> CoA + Cardiolipin (R09037, EC 2.3.1.-). Catalysed by lysocardiolipin and lysophospholipid acyltransferase: 145414677.
* 1-Acylglycerophosphoinositol => 1-Phosphatidyl-D-myo-inositol. Acyl-CoA + 1-Acylglycerophosphoinositol <=> CoA + 1-Phosphatidyl-D-myo-inositol (R09034, EC 2.3.1.-). Catalysed by lysocardiolipin and lysophospholipid acyltransferase: 145414677; lysophospholipid acyltransferase 7: frj (145406744); lysophosphatidic acid acyltransferase / lysophosphatidylinositol acyltransferase: 145405306.
* 1-Acyl-sn-glycero-3-phosphoglycerol => Phosphatidylglycerol. Acyl-CoA + 1-Acyl-sn-glycero-3-phosphoglycerol <=> CoA + Phosphatidylglycerol (R09036, EC 2.3.1.-). Catalysed by lysocardiolipin and lysophospholipid acyltransferase: 145414677; lysophosphatidylglycerol acyltransferase 1: 145397542.

[Modules complete in this genome]
* Phosphatidylethanolamine (PE) biosynthesis, ethanolamine => PE (M00092)
